Nucleotide salvage pathway in Fusobacterium nucleatum subsp vincentii 3 1 36A2
Subsystem of AGORA2 Fusobacterium nucleatum subsp vincentii 3 1 36A2, a genome-scale metabolic model of Fusobacterium nucleatum subsp vincentii 3 1 36A2, version 2.01. It holds 4 reactions and 5 genes.

1. Adenine Phosphoribosyltransferase, EC 2.4.2.7, 2.4.2.8
   Adenine + 5-Phospho-alpha-D-ribose 1-diphosphate => AMP + Diphosphate  (cytosol)
   Genes: 68766.4.peg.49 or 68766.4.peg.1839

2. Guanine Phosphoribosyltransferase, EC 2.4.2.22, 2.4.2.7, 2.4.2.8
   Guanine + 5-Phospho-alpha-D-ribose 1-diphosphate => GMP + Diphosphate  (cytosol)
   Genes: 68766.4.peg.1684

3. Hypoxanthine Phosphoribosyltransferase (Hypoxanthine), EC 2.4.2.8
   Hypoxanthine + 5-Phospho-alpha-D-ribose 1-diphosphate => IMP + Diphosphate  (cytosol)
   Genes: 68766.4.peg.1684

4. uracil phosphoribosyltransferase, EC 2.4.2.9
   5-Phospho-alpha-D-ribose 1-diphosphate + uracil => Diphosphate + UMP  (cytosol)
   Genes: (68766.4.peg.676 or 68766.4.peg.625) and 68766.4.peg.625

Genes: 68766.4.peg.49, 68766.4.peg.1839, 68766.4.peg.1684, 68766.4.peg.676, 68766.4.peg.625